RNA biosynthesis > RNA polymerase II-dependent transcription > transcription initiation > TFIIh basal transcription factor complex > core module > component TFB4
Salvia bowleyana, MapMan bin assignment (PLAZA 5.0)

Identifier: 15.3.3.5.1.6
Parent bin: RNA biosynthesis > RNA polymerase II-dependent transcription > transcription initiation > TFIIh basal transcription factor complex > core module

Genes assigned to this bin (2):
- SalBow3G0912
- SalBow7G1071
